Organism: Glycine max
Source: MapMan bin assignment (PLAZA 5.0)

Genes assigned to this bin (12):
- LOC100778338 (ubiquitin carboxyl-terminal hydrolase 15)
- LOC100782303 (ubiquitin carboxyl-terminal hydrolase 17)
- LOC100792437 (ubiquitin carboxyl-terminal hydrolase 17)
- LOC100793079 (ubiquitin carboxyl-terminal hydrolase 17)
- LOC100795674 (ubiquitin carboxyl-terminal hydrolase 17)
- LOC100799652 (ubiquitin carboxyl-terminal hydrolase 18)
- LOC100810577 (ubiquitin carboxyl-terminal hydrolase 18)
- LOC100811058 (ubiquitin carboxyl-terminal hydrolase 17)
- LOC100814224 (ubiquitin carboxyl-terminal hydrolase 15)
- LOC100815856 (ubiquitin carboxyl-terminal hydrolase 16)
- LOC100817913 (ubiquitin carboxyl-terminal hydrolase 18)
- LOC100820594 (ubiquitin carboxyl-terminal hydrolase 18)

MapMan bin: Protein homeostasis > ubiquitin-proteasome system > ubiquitin-fold protein deconjugation > ubiquitin deconjugation > UBP deubiquitinase activities > deubiquitinase (UBP15-21)
Identifier: 19.2.3.1.1.6
Parent bin: Protein homeostasis > ubiquitin-proteasome system > ubiquitin-fold protein deconjugation > ubiquitin deconjugation > UBP deubiquitinase activities
